# O-Antigen nucleotide sugar biosynthesis - Mucilaginibacter gotjawali
KEGG pathway mgot00541
Organism: Mucilaginibacter gotjawali (Prokaryotes > Bacteria > Bacteroidota > Mucilaginibacter)
Genes are placed on KEGG's reference pathway by orthology. The organism may not use every step.
Class: Metabolism > Glycan biosynthesis and metabolism

## dTDP-L-Rha biosynthesis, Glc-1P => dTDP-L-Rha (module M00793, complete in this genome)
1. D-Glucose 1-phosphate => dTDP-glucose. dTTP + D-Glucose 1-phosphate <=> Diphosphate + dTDP-glucose (R02328, EC 2.7.7.24). Catalysed by glucose-1-phosphate thymidylyltransferase: rmlA (MgSA37_03550).
2. dTDP-glucose => dTDP-4-oxo-6-deoxy-D-glucose. dTDP-glucose <=> dTDP-4-oxo-6-deoxy-D-glucose + H2O (R06513, EC 4.2.1.46). Catalysed by dTDP-glucose 4,6-dehydratase: rfbB (MgSA37_03573), MgSA37_00527.
3. dTDP-4-oxo-6-deoxy-D-glucose <=> dTDP-4-dehydro-beta-L-rhamnose (R06514, EC 5.1.3.13). Catalysed by dTDP-4-dehydrorhamnose 3,5-epimerase: rfbC (MgSA37_03572).
4. dTDP-4-dehydro-beta-L-rhamnose => dTDP-L-rhamnose. dTDP-L-rhamnose + NADP+ <=> dTDP-4-dehydro-beta-L-rhamnose + NADPH + H+ (R02777, EC 1.1.1.133). Catalysed by dTDP-4-dehydrorhamnose reductase: rmlD (MgSA37_03551).

## UDP-GalNAcA biosynthesis, UDP-GlcNAc => UDP-GalNAcA (module M01036, complete in this genome)
1. UDP-N-acetyl-alpha-D-glucosamine => UDP-N-acetyl-2-amino-2-deoxy-D-glucuronate. UDP-N-acetyl-alpha-D-glucosamine + 2 NAD+ + H2O <=> UDP-N-acetyl-2-amino-2-deoxy-D-glucuronate + 2 NADH + 2 H+ (R00421, EC 1.1.1.136). Catalysed by UDP-N-acetyl-D-glucosamine/UDP-N-acetyl-D-galactosamine dehydrogenase: wbpA_2 (MgSA37_03593), wbpA_1 (MgSA37_02533).
2. UDP-N-acetyl-2-amino-2-deoxy-D-glucuronate <=> UDP-N-acetyl-D-galactosaminuronic acid (R08706, EC 5.1.3.45). Catalysed by UDP-N-acetylglucosamine/UDP-N-acetyl-alpha-D-glucosaminouronate 4-epimerase: MgSA37_02532.
3. From the substrate of step 1: UDP-N-acetyl-alpha-D-glucosamine <=> UDP-N-acetyl-D-galactosamine (R00418, EC 5.1.3.7). Catalysed by UDP-N-acetylglucosamine/UDP-N-acetyl-alpha-D-glucosaminouronate 4-epimerase: MgSA37_02532.
4. UDP-N-acetyl-D-galactosamine => UDP-N-acetyl-D-galactosaminuronic acid. UDP-N-acetyl-D-galactosamine + 2 NAD+ + H2O <=> UDP-N-acetyl-D-galactosaminuronic acid + 2 NADH + 2 H+ (R06894, EC 1.1.1.-). Catalysed by UDP-N-acetyl-D-glucosamine/UDP-N-acetyl-D-galactosamine dehydrogenase: wbpA_2, wbpA_1.

## GDP-L-Fuc biosynthesis, GDP-Man => GDP-L-Fuc (module M01016, complete in this genome)
1. GDP-mannose => GDP-4-dehydro-6-deoxy-D-mannose. GDP-mannose <=> GDP-4-dehydro-6-deoxy-D-mannose + H2O (R00888, EC 4.2.1.47). Catalysed by GDPmannose 4,6-dehydratase: gmd_3 (MgSA37_04350), gmd_1 (MgSA37_03571), gmd_2 (MgSA37_03577).
2. GDP-4-dehydro-6-deoxy-D-mannose => GDP-L-fucose. GDP-L-fucose + NADP+ <=> GDP-4-dehydro-6-deoxy-D-mannose + NADPH + H+ (R05692, EC 1.1.1.271). Catalysed by GDP-L-fucose synthase: fcl (MgSA37_03574).

## Further reactions
UDP-glucose => UDP-glucuronate. UDP-glucose + H2O + 2 NAD+ <=> UDP-glucuronate + 2 NADH + 2 H+ (R00286, EC 1.1.1.22). Catalysed by UDPglucose 6-dehydrogenase: tuaD (MgSA37_00526).
D-Mannose 1-phosphate <=> GDP-mannose. GTP + D-Mannose 1-phosphate <=> Diphosphate + GDP-mannose (R00885, EC 2.7.7.13). Catalysed by mannose-1-phosphate guanylyltransferase: algA (MgSA37_02674).

## Other genes on the map
galE (MgSA37_03741): UDP-glucose 4-epimerase [K01784; EC 5.1.3.2]
lnpD (MgSA37_00528): UDP-glucose 4-epimerase [K01784; EC 5.1.3.2]
gmuF (MgSA37_03660): putative mannose-6-phosphate isomerase GmuF [K01809; EC 5.3.1.8]
yvyI (MgSA37_01086): putative mannose-6-phosphate isomerase YvyI [K01809; EC 5.3.1.8]
algC_2 (MgSA37_03746): Phosphomannomutase/phosphoglucomutase [K01840; EC 5.4.2.8]
algC_1 (MgSA37_03465): Phosphomannomutase/phosphoglucomutase [K01840; EC 5.4.2.8]

## Modules complete in this genome
CMP-KDO biosynthesis, ribulose-5P => CMP-KDO (M00063)
dTDP-L-Rha biosynthesis, Glc-1P => dTDP-L-Rha (M00793)
GDP-L-Fuc biosynthesis, GDP-Man => GDP-L-Fuc (M01016)
UDP-GalNAcA biosynthesis, UDP-GlcNAc => UDP-GalNAcA (M01036)
